AGORA2 Clostridium sporogenes PA 3679: Stickland reaction
Organism: Clostridium sporogenes PA 3679
5 reactions.

- glycine betaine + 2 proton + Nicotinamide adenine dinucleotide - reduced + hydrogenphosphate -> Acetyl phosphate + Water + Nicotinamide adenine dinucleotide + trimethylamine in the cytosol. Betaine reductase (EC 1.21.4.4), no gene assigned.
- Glycine + 2 proton + Nicotinamide adenine dinucleotide - reduced + hydrogenphosphate -> Acetyl phosphate + Water + Nicotinamide adenine dinucleotide + Ammonium in the cytosol. Glycine reductase (EC 1.21.4.2), no gene assigned.
- 3-methyl-2-oxopentanoate + Water + Nicotinamide adenine dinucleotide -> 2-methylbutyrate + Carbon dioxide + proton + Nicotinamide adenine dinucleotide - reduced in the cytosol. L-isoleucine Stickland reaction, second step, no gene assigned.
- 4-methyl-2-oxopentanoate + Water + Nicotinamide adenine dinucleotide -> Carbon dioxide + proton + Isovalerate, 3-Methylbutanoate + Nicotinamide adenine dinucleotide - reduced in the cytosol. L-leucine Stickland reaction, second step, no gene assigned.
- 3-methyl-2-oxobutanoate + Water + Nicotinamide adenine dinucleotide -> Carbon dioxide + proton + Isobutyrate, 2-Methylpropanoate + Nicotinamide adenine dinucleotide - reduced in the cytosol. L-valine Stickland reaction, second step, no gene assigned.